Tetrahydrofolate biosynthesis in Clostridium kluyveri DSM 555

Class: Cofactor biosynthesis. Proteins placed by automatic annotation (unreviewed entries).

Sub-pathway: 2-amino-4-hydroxy-6-hydroxymethyl-7,8-dihydropteridine diphosphate from 7,8-dihydroneopterin triphosphate
Step 4 of 4: 2-amino-4-hydroxy-6-hydroxymethyldihydropteridine diphosphokinase (EC 2.7.6.3); dihydroneopterin aldolase (EC 4.1.2.25). Genes: CKL_0960 (A5N6S5)
  6-hydroxymethyl-7,8-dihydropterin + ATP = (7,8-dihydropterin-6-yl)methyl diphosphate + AMP + H(+) [RHEA:11412]
  7,8-dihydroneopterin = 6-hydroxymethyl-7,8-dihydropterin + glycolaldehyde [RHEA:10540]

Sub-pathway: 7,8-dihydrofolate from 2-amino-4-hydroxy-6-hydroxymethyl-7,8-dihydropteridine diphosphate and 4-aminobenzoate
Step 1 of 2: dihydropteroate synthase (EC 2.5.1.15). Genes: folP (CKL_0957, A5N6S2)
  (7,8-dihydropterin-6-yl)methyl diphosphate + 4-aminobenzoate = 7,8-dihydropteroate + diphosphate [RHEA:19949]

Sub-pathway: 5,6,7,8-tetrahydrofolate from 7,8-dihydrofolate
Step 1 of 1: dihydrofolate reductase (EC 1.5.1.3). Genes: dfrD (CKL_2200, A5MZB6)
  (6S)-5,6,7,8-tetrahydrofolate + NADP(+) = 7,8-dihydrofolate + NADPH + H(+) [RHEA:15009]
